# Protein export - Dyella terrae
KEGG pathway dta03060
Organism: Dyella terrae (Prokaryotes > Bacteria > other Gammaproteobacteria > Dyella)
Projected from a reference pathway through KEGG orthologs, so not all of it need apply to this organism.
Class: Genetic Information Processing > Folding, sorting and degradation

[Genes]
DYST_04440: preprotein translocase subunit SecY [K03076]
DYST_04407: preprotein translocase subunit SecE [K03073]
DYST_00275: preprotein translocase subunit SecG [K03075]
DYST_01856: protein translocase subunit SecD [K03072]
DYST_01854: protein translocase subunit SecF [K03074]
DYST_01857: preprotein translocase subunit YajC [K03210]
DYST_03094: membrane protein insertase YidC [K03217]
DYST_03904: preprotein translocase subunit SecA [K03070; EC 7.4.2.8]
DYST_00333: preprotein translocase subunit SecA [K03070; EC 7.4.2.8]
DYST_02799: protein-export chaperone SecB [K03071]
DYST_01702: signal recognition particle protein [K03106; EC 3.6.5.4]
DYST_04879: Bacteria_small_SRP [K01983]
DYST_04168: signal recognition particle-docking protein FtsY [K03110]
DYST_02554: Sec-independent protein translocase subunit TatA [K03116]
DYST_02553: Sec-independent protein translocase protein TatB [K03117]
DYST_02552: twin-arginine translocase subunit TatC [K03118]
DYST_00869: signal peptidase I [K03100; EC 3.4.21.89]
DYST_00890: signal peptidase I [K03100; EC 3.4.21.89]
DYST_04646: signal peptidase II [K03101; EC 3.4.23.36]
